One subsystem of EMBL GEMs Alicyclobacillus acidiphilus NBRC 100859, a genome-scale metabolic model of Alicyclobacillus acidiphilus NBRC 100859: 11 reactions and 18 genes.
The model file names no subsystems; reactions are grouped by the subsystem or pathway that their identifiers have in BiGG, VMH, KEGG or MetaCyc, so a group may be only a fragment of its pathway.

- CoA + S Succinyldihydrolipoamide → Succinyl-CoA + Dihydrolipoamide in the cytosol. Oxoglutarate dehydrogenase (dihydrolipoamide S-succinyltransferase) (EC 2.3.1.61), encoded by WP_067622733.1.
- ATP + CoA + Succinate ⇌ ADP + Phosphate + Succinyl-CoA in the cytosol. Succinyl-CoA synthetase (ADP-forming) (EC 6.2.1.5), encoded by WP_067617251.1 and WP_067617262.1.
- Fumarate + H2O ⇌ L-Malate in the cytosol. Fumarase (EC 4.2.1.2), encoded by WP_067620343.1.
- L-Malate + NAD+ ⇌ H+ + NADH + Oxaloacetate in the cytosol. Malate dehydrogenase (EC 1.1.1.37), encoded by WP_067624081.1 or WP_083511855.1 or WP_083511925.1.
- Acetyl-CoA + H2O + Oxaloacetate → Citrate + CoA + H+ in the cytosol. Citrate synthase (EC 2.3.3.3), encoded by WP_067618189.1 or WP_083511680.1.
- Citrate ⇌ Isocitrate in the cytosol. Aconitase (EC 4.2.1.3), no gene assigned.
- Isocitrate + NADP+ ⇌ 2-Oxoglutarate + CO2 + NADPH in the cytosol. Isocitrate dehydrogenase (NADP) (EC 1.1.1.42), encoded by WP_067624083.1.
- 2-Oxoglutarate + CoA + NAD+ → CO2 + NADH + Succinyl-CoA in the cytosol. 2-Oxogluterate dehydrogenase (EC 2.3.1.61), encoded by WP_067619689.1 and WP_067619693.1 and WP_067621200.1.
- 2-Oxoglutarate + H+ → CO2 + Succinic semialdehyde in the cytosol. 2 oxoglutarate decarboxylase (EC 4.1.1.71), encoded by WP_067621776.1.
- L-Malate + Ubiquinone-8 → Oxaloacetate + Ubiquinol-8 in the cytosol. Malate dehydrogenase (ubiquinone 8 as acceptor), encoded by WP_067619842.1.
- FADH2 + Fumarate → FAD + Succinate in the cytosol. Succinate dehydrogenase (EC 1.3.5.1), encoded by WP_067617453.1 and WP_067617456.1 and WP_067617459.1.

Genes: WP_067622733.1, WP_067619689.1, WP_067619693.1, WP_067621200.1, WP_067618189.1, WP_083511680.1, WP_067620343.1, WP_067624083.1, WP_067624081.1, WP_083511855.1, WP_083511925.1, WP_067619842.1, WP_067621776.1, WP_067617453.1, WP_067617456.1, WP_067617459.1, WP_067617251.1, WP_067617262.1

Subsystem: Citric Acid Cycle